Receptor: ITGAD
Organism: Ovis aries

Ligands in cell-cell communication lists:
- ENSOARG00020002368: listed by ConnectomeDB2025; inferred from the human pair; PMID 10438935